Heme O biosynthesis in Polynucleobacter campilacus

Class: Porphyrin-containing compound metabolism. Proteins placed by automatic annotation (unreviewed entries).

Sub-pathway: heme O from protoheme
Step 1 of 1: heme o synthase (EC 2.5.1.141). Genes: ctaB (CBI31_05665, A0A254PTF2)
  heme b + (2E,6E)-farnesyl diphosphate + H2O = Fe(II)-heme o + diphosphate [RHEA:28070]
